MapMan bin: Chromatin organisation > post-translational histone modification > PRC1 bifunctional histone ubiquitination and methylation reader complex > associated factors > regulatory protein (VAL)
Species: Musa acuminata
Database: MapMan bin assignment (PLAZA 5.0)
Identifier: 12.3.6.2.3
Parent bin: Chromatin organisation > post-translational histone modification > PRC1 bifunctional histone ubiquitination and methylation reader complex > associated factors

Genes assigned to this bin (5):
Ma04_g30260, Ma08_g03730, Ma07_g00090, Ma05_g30280, Ma08_g01610
